A KEGG organism pathway
Organism: Candidatus Riesia pediculicola (Prokaryotes > Bacteria > Enterobacteria > Riesia)
The steps and any description are KEGG's general ones. This genome's genes are matched to them by orthology.
Only part of this genome's gene assignments is listed here.

Reactions:
- sn-Glycerol 3-phosphate => 1-Acyl-sn-glycerol 3-phosphate. sn-Glycerol 3-phosphate + Acyl-CoA <=> 1-Acyl-sn-glycerol 3-phosphate + CoA (R00851, EC 2.3.1.15). Catalysed by glycerol-3-phosphate O-acyltransferase: RIEPE_0522.
- 1-Acyl-sn-glycerol 3-phosphate => Phosphatidate. Phosphatidate + CoA <=> 1-Acyl-sn-glycerol 3-phosphate + Acyl-CoA (R02241, EC 2.3.1.51). Catalysed by 1-acyl-sn-glycerol-3-phosphate acyltransferase: RIEPE_0378.
- Glycerol => sn-Glycerol 3-phosphate. ATP + Glycerol <=> ADP + sn-Glycerol 3-phosphate (R00847, EC 2.7.1.30). Catalysed by glycerol kinase: RIEPE_0385.

The pathway described above: Glycerolipid metabolism - Candidatus Riesia pediculicola
KEGG pathway rip00561
Class: Metabolism > Lipid metabolism
